MapMan bin: Vesicle trafficking > endocytic trafficking > ESCRT-mediated sorting > ESCRT-III complex > associated component VPS60
Species: Magnolia biondii
Database: MapMan bin assignment (PLAZA 5.0)
Identifier: 22.4.1.3.6
Parent bin: Vesicle trafficking > endocytic trafficking > ESCRT-mediated sorting > ESCRT-III complex

Genes assigned to this bin (1):
- MBI19_g27265_MAGBIO
